AMP biosynthesis via salvage pathway in Luteimonas granuli

Class: Purine metabolism. Proteins placed by automatic annotation (unreviewed entries).

Sub-pathway: AMP from ADP
Step 1 of 1: adenylate kinase (EC 2.7.4.3). Genes: adk (FPZ22_09245, A0A518N562)
  AMP + ATP = 2 ADP [RHEA:12973]
